Glycolysis in Emergomyces africanus

Class: Carbohydrate degradation. Proteins placed by automatic annotation (unreviewed entries).

Sub-pathway: D-glyceraldehyde 3-phosphate and glycerone phosphate from D-glucose
Step 1 of 4: hexokinase (EC 2.7.1.1). Genes: ACJ72_00136 (A0A1B7P8Y6)
  a D-hexose + ATP = a D-hexose 6-phosphate + ADP + H(+) [RHEA:22740]
  D-fructose + ATP = D-fructose 6-phosphate + ADP + H(+) [RHEA:16125]
Step 2 of 4: glucose-6-phosphate isomerase (EC 5.3.1.9). Genes: pgi (ACJ72_01189, A0A1B7P624)
  alpha-D-glucose 6-phosphate = beta-D-fructose 6-phosphate [RHEA:11816]
Step 3 of 4: 6-phosphofructokinase (EC 2.7.1.11). Genes: ACJ72_05750 (A0A1B7NT18), ACJ72_01281 (A0A1B7P5S0)
  beta-D-fructose 6-phosphate + ATP = beta-D-fructose 1,6-bisphosphate + ADP + H(+) [RHEA:16109]
Step 4 of 4: fructose-bisphosphate aldolase (EC 4.1.2.13). Genes: ACJ72_07150 (A0A1B7NP00), ACJ72_05965 (A0A1B7NSI2)
  beta-D-fructose 1,6-bisphosphate = D-glyceraldehyde 3-phosphate + dihydroxyacetone phosphate [RHEA:14729]

Sub-pathway: D-glyceraldehyde 3-phosphate from glycerone phosphate
Step 1 of 1: triose-phosphate isomerase (EC 5.3.1.1). Genes: ACJ72_07760 (A0A1B7NMA6), ACJ72_03576 (A0A1B7NZ92)
  D-glyceraldehyde 3-phosphate = dihydroxyacetone phosphate [RHEA:18585]

Sub-pathway: pyruvate from D-glyceraldehyde 3-phosphate
Step 1 of 5: glyceraldehyde-3-phosphate dehydrogenase (phosphorylating) (EC 1.2.1.12); glyceraldehyde-3-phosphate dehydrogenase (NAD(P)(+)) (phosphorylating) (EC 1.2.1.59). Genes: ACJ72_08704 (A0A1B7NJU4)
  D-glyceraldehyde 3-phosphate + phosphate + NAD(+) = (2R)-3-phospho-glyceroyl phosphate + NADH + H(+) [RHEA:10300]
Step 3 of 5: phosphoglycerate mutase (2,3-diphosphoglycerate-dependent) (EC 5.4.2.11); phosphoglycerate mutase (2,3-diphosphoglycerate-independent) (EC 5.4.2.12). Genes: ACJ72_07339 (A0A1B7NNZ4)
  (2R)-2-phosphoglycerate = (2R)-3-phosphoglycerate [RHEA:15901]
Step 4 of 5: phosphopyruvate hydratase (EC 4.2.1.11). Genes: ACJ72_07303 (A0A1B7NP53)
  (2R)-2-phosphoglycerate = phosphoenolpyruvate + H2O [RHEA:10164]
Step 5 of 5: pyruvate kinase (EC 2.7.1.40). Genes: ACJ72_08578 (A0A1B7NKH4)
  pyruvate + ATP = phosphoenolpyruvate + ADP + H(+) [RHEA:18157]

Not placed at a step:
Other members. Genes: ACJ72_08609 (A0A1B7NK89), ACJ72_03031 (A0A1B7P0U3), ACJ72_00407 (A0A1B7P856)
